Organism: Dictyobacter aurantiacus. Proteins placed by automatic annotation (unreviewed entries).

Sub-pathway: UDP-alpha-D-glucuronate from UDP-alpha-D-glucose
Step 1 of 1: UDP-glucose 6-dehydrogenase (EC 1.1.1.22). Genes: KDAU_25190 (A0A401ZE84)
  UDP-alpha-D-glucose + 2 NAD(+) + H2O = UDP-alpha-D-glucuronate + 2 NADH + 3 H(+) [RHEA:23596]

Pathway: UDP-alpha-D-glucuronate biosynthesis (nucleotide-sugar biosynthesis) in Dictyobacter aurantiacus.
